Protein modification > glycosylation > N-linked glycosylation > dolichol-phosphate-linked oligosaccharide precursor assembly > alpha-1,3-glucosyltransferase (ALG6)
Aegilops tauschii, MapMan bin assignment (PLAZA 5.0)

Identifier: 18.1.1.4.9
Parent bin: Protein modification > glycosylation > N-linked glycosylation > dolichol-phosphate-linked oligosaccharide precursor assembly

Genes assigned to this bin (1):
- AET4Gv20458400
